Chorismate biosynthesis in Silvibacterium bohemicum

Class: Metabolic intermediate biosynthesis. Proteins placed by automatic annotation (unreviewed entries).

Sub-pathway: chorismate from D-erythrose 4-phosphate and phosphoenolpyruvate
Step 1 of 7: 3-deoxy-7-phosphoheptulonate synthase (EC 2.5.1.54). Genes: HNQ77_002148 (A0A841JSA7)
  D-erythrose 4-phosphate + phosphoenolpyruvate + H2O = 7-phospho-2-dehydro-3-deoxy-D-arabino-heptonate + phosphate [RHEA:14717]
Step 2 of 7: 3-dehydroquinate synthase (EC 4.2.3.4). Genes: aroB (HNQ77_001220, A0A841JPK2)
  7-phospho-2-dehydro-3-deoxy-D-arabino-heptonate = 3-dehydroquinate + phosphate [RHEA:21968]
Step 3 of 7: 3-dehydroquinate dehydratase (EC 4.2.1.10); shikimate dehydrogenase (NADP(+)) (EC 1.1.1.25). Genes: aroD (HNQ77_004320, A0A841K6Y4)
  3-dehydroquinate = 3-dehydroshikimate + H2O [RHEA:21096]
  shikimate + NADP(+) = 3-dehydroshikimate + NADPH + H(+) [RHEA:17737]
Step 5 of 7: shikimate kinase (EC 2.7.1.71). Genes: aroK (HNQ77_001500, A0A841JX36)
  shikimate + ATP = 3-phosphoshikimate + ADP + H(+) [RHEA:13121]
Step 6 of 7: 3-phosphoshikimate 1-carboxyvinyltransferase (EC 2.5.1.19). Genes: aroA (HNQ77_002922, A0A841JUD7)
  3-phosphoshikimate + phosphoenolpyruvate = 5-O-(1-carboxyvinyl)-3-phosphoshikimate + phosphate [RHEA:21256]
Step 7 of 7: chorismate synthase (EC 4.2.3.5). Genes: aroC (HNQ77_001228, A0A841JZ72)
  5-O-(1-carboxyvinyl)-3-phosphoshikimate = chorismate + phosphate [RHEA:21020]
